Organism: Ophiocordyceps camponoti-floridani. Proteins placed by automatic annotation (unreviewed entries).

Sub-pathway: D-glyceraldehyde 3-phosphate and glycerone phosphate from D-glucose
Step 1 of 4: hexokinase (EC 2.7.1.1). Genes: GQ602_000328 (A0A8H4QBW5)
  a D-hexose + ATP = a D-hexose 6-phosphate + ADP + H(+) [RHEA:22740]
  D-fructose + ATP = D-fructose 6-phosphate + ADP + H(+) [RHEA:16125]
Step 2 of 4: glucose-6-phosphate isomerase (EC 5.3.1.9). Genes: pgi (GQ602_006293, A0A8H4VBN9)
  alpha-D-glucose 6-phosphate = beta-D-fructose 6-phosphate [RHEA:11816]
Step 3 of 4: 6-phosphofructokinase (EC 2.7.1.11). Genes: GQ602_000784 (A0A8H4VGT7)
  beta-D-fructose 6-phosphate + ATP = beta-D-fructose 1,6-bisphosphate + ADP + H(+) [RHEA:16109]
Step 4 of 4: fructose-bisphosphate aldolase (EC 4.1.2.13). Genes: GQ602_004719 (A0A8H4Q4E6)
  beta-D-fructose 1,6-bisphosphate = D-glyceraldehyde 3-phosphate + dihydroxyacetone phosphate [RHEA:14729]

Sub-pathway: D-glyceraldehyde 3-phosphate from glycerone phosphate
Step 1 of 1: triose-phosphate isomerase (EC 5.3.1.1). Genes: GQ602_004451 (A0A8H4Q6R5)
  D-glyceraldehyde 3-phosphate = dihydroxyacetone phosphate [RHEA:18585]

Sub-pathway: pyruvate from D-glyceraldehyde 3-phosphate
Step 3 of 5: phosphoglycerate mutase (2,3-diphosphoglycerate-dependent) (EC 5.4.2.11); phosphoglycerate mutase (2,3-diphosphoglycerate-independent) (EC 5.4.2.12). Genes: GQ602_005195 (A0A8H4Q579)
  (2R)-2-phosphoglycerate = (2R)-3-phosphoglycerate [RHEA:15901]
Step 4 of 5: phosphopyruvate hydratase (EC 4.2.1.11). Genes: GQ602_000107 (A0A8H4VFY5)
  (2R)-2-phosphoglycerate = phosphoenolpyruvate + H2O [RHEA:10164]
Step 5 of 5: pyruvate kinase (EC 2.7.1.40). Genes: GQ602_000065 (A0A8H4QBJ3)
  pyruvate + ATP = phosphoenolpyruvate + ADP + H(+) [RHEA:18157]

Not placed at a step:
Other members. Genes: GQ602_006693 (A0A8H4Q1Y5), GQ602_004132 (A0A8H4VDI5), GQ602_000855 (A0A8H4VGJ3)

Pathway: glycolysis (carbohydrate degradation) in Ophiocordyceps camponoti-floridani.
